L-homocysteine biosynthesis in Bacteroides cellulosilyticus CL02T12C19

Class: Amino-acid biosynthesis. Proteins placed by automatic annotation (unreviewed entries).

Sub-pathway: L-homocysteine from S-adenosyl-L-homocysteine
Step 1 of 1: adenosylhomocysteinase (EC 3.13.2.1). Genes: ahcY (HMPREF1062_05440, I9PW64)
  S-adenosyl-L-homocysteine + H2O = L-homocysteine + adenosine [RHEA:21708]
